Photosynthesis > photorespiration > aminotransferase activities
Coffea canephora, MapMan bin assignment (PLAZA 5.0)

Identifier: 1.3.3
Parent bin: Photosynthesis > photorespiration
Child terms with annotated genes: Photosynthesis > photorespiration > aminotransferase activities > glutamate-glyoxylate transaminase (1); Photosynthesis > photorespiration > aminotransferase activities > serine-glyoxylate transaminase (1)

Photosynthesis > photorespiration > aminotransferase activities > glutamate-glyoxylate transaminase (1):
- Cc11_g15580

Photosynthesis > photorespiration > aminotransferase activities > serine-glyoxylate transaminase (1):
- Cc01_g05790
